Glyoxylate and dicarboxylate metabolism - Bacillus stercoris
KEGG pathway bstr00630
Organism: Bacillus stercoris (Prokaryotes > Bacteria > Bacilli > Bacillus)
Projected from a reference pathway through KEGG orthologs, so not all of it need apply to this organism.
Class: Metabolism > Carbohydrate metabolism

## Glyoxylate cycle (module M00012, partly present)
1. Acetyl-CoA + Oxaloacetate <=> Citrate. Citrate + CoA <=> Acetyl-CoA + H2O + Oxaloacetate (R00351, EC 2.3.3.1, 2.3.3.5). Catalysed by citrate synthase: citA (QI003_05165), mmgD (QI003_15445), citZ (QI003_17760).
2. Citrate <=> cis-Aconitate. Citrate <=> cis-Aconitate + H2O (R01325, EC 4.2.1.3). Catalysed by aconitate hydratase: acnA (QI003_09735), acnA (QI003_13160).
3. cis-Aconitate <=> Isocitrate. Isocitrate <=> cis-Aconitate + H2O (R01900, EC 4.2.1.3). Catalysed by aconitate hydratase: acnA.
4. Isocitrate => Glyoxylate. Reaction R00479. No gene is listed for this step.
5. Acetyl-CoA + Glyoxylate => (S)-Malate. Reaction R00472 or R00473 then R10612. No gene is listed for this step.
6. (S)-Malate <=> Oxaloacetate. (S)-Malate + NAD+ <=> Oxaloacetate + NADH + H+ (R00342, EC 1.1.1.37). Catalysed by malate dehydrogenase: mdh (QI003_17750).

## Further reactions
- Acetyl-CoA => Acetoacetyl-CoA. 2 Acetyl-CoA <=> CoA + Acetoacetyl-CoA (R00238, EC 2.3.1.9). Catalysed by acetyl-CoA C-acetyltransferase: yhfS (QI003_05630), mmgA (QI003_15460).
- (2S)-Ethylmalonyl-CoA <=> (2R)-Ethylmalonyl-CoA (R09979, EC 5.1.99.1). Catalysed by methylmalonyl-CoA/ethylmalonyl-CoA epimerase: mce (QI003_15335).
- Propanoyl-CoA => (S)-Methylmalonyl-CoA. ATP + Propanoyl-CoA + HCO3- <=> ADP + Orthophosphate + (S)-Methylmalonyl-CoA (R01859, EC 6.4.1.3). Catalysed by propionyl-CoA carboxylase beta subunit: yqjD (QI003_15330).
- (S)-Methylmalonyl-CoA => (R)-Methylmalonyl-CoA. (R)-Methylmalonyl-CoA <=> (S)-Methylmalonyl-CoA (R02765, EC 5.1.99.1). Catalysed by methylmalonyl-CoA/ethylmalonyl-CoA epimerase: mce.
- Glycolate + Oxygen <=> Glyoxylate + Hydrogen peroxide (R00475, EC 1.1.3.15). Catalysed by glycolate dehydrogenase FAD-linked subunit: glcD (QI003_17520); glycolate dehydrogenase iron-sulfur subunit: glcF (QI003_17525).
- Hydrogen peroxide => Oxygen. 2 Hydrogen peroxide <=> Oxygen + 2 H2O (R00009, EC 1.11.1.6). Catalysed by catalase: katX (QI003_22840), katE (QI003_23055), katA (QI003_04835).
- Glycine => L-Serine. 5,10-Methylenetetrahydrofolate + Glycine + H2O <=> Tetrahydrofolate + L-Serine (R00945, EC 2.1.2.1). Catalysed by glycine hydroxymethyltransferase: glyA (QI003_21945).
- Hydroxypyruvate => D-Glycerate. D-Glycerate + NAD+ <=> Hydroxypyruvate + NADH + H+ (R01388, EC 1.1.1.81). Catalysed by glyoxylate/hydroxypyruvate/2-ketogluconate reductase: yvcT (QI003_20800).
- Hydroxypyruvate => D-Glycerate. D-Glycerate + NADP+ <=> Hydroxypyruvate + NADPH + H+ (R01392, EC 1.1.1.79, 1.1.1.81). Catalysed by glyoxylate/hydroxypyruvate/2-ketogluconate reductase: yvcT.
- Glycine => Ammonia. Glycine + Tetrahydrofolate + NAD+ <=> 5,10-Methylenetetrahydrofolate + Ammonia + CO2 + NADH + H+ (R01221, EC 1.4.1.27). Catalysed by glycine cleavage system P protein (glycine dehydrogenase) subunit 1: gcvPA (QI003_15665); glycine cleavage system P protein (glycine dehydrogenase) subunit 2: gcvPB (QI003_15660); dihydrolipoyl dehydrogenase: acoL (QI003_04405), lpdA (QI003_07895), lpdA (QI003_15405); glycine cleavage system T protein (aminomethyltransferase): gcvT (QI003_15670); glycine cleavage system H protein: gcvH (QI003_19865).
- Oxalate => Formate. Oxalate <=> Formate + CO2 (R00522, EC 4.1.1.2). Catalysed by oxalate decarboxylase: oxdD (QI003_10115), oxdD (QI003_13545), oxdC (QI003_20105).
- Formate <=> CO2. Formate + NAD+ <=> H+ + CO2 + NADH (R00519, EC 1.17.1.9). Catalysed by formate dehydrogenase major subunit: fdhF (QI003_06555), fdhF (QI003_16775).
- Glycolate <=> Glyoxylate. Glycolate + NADP+ <=> Glyoxylate + NADPH + H+ (R00465, EC 1.1.1.79). Catalysed by glyoxylate/hydroxypyruvate/2-ketogluconate reductase: yvcT.
- Glycolate => Glyoxylate. Glycolate + Acceptor <=> Glyoxylate + Reduced acceptor (R00476, EC 1.1.99.14). Catalysed by glycolate dehydrogenase FAD-linked subunit: glcD; glycolate dehydrogenase iron-sulfur subunit: glcF.
- L-Glutamate => L-Glutamine. ATP + L-Glutamate + Ammonia <=> ADP + Orthophosphate + L-Glutamine (R00253, EC 6.3.1.2). Catalysed by glutamine synthetase: glnA (QI003_09425), glnA (QI003_12850).
- D-Glycerate => 2-Phospho-D-glycerate. D-Glycerate + ATP <=> 2-Phospho-D-glycerate + ADP (R08572, EC 2.7.1.165). Catalysed by glycerate 2-kinase: glxK (QI003_23615).
- Acetate => Acetyl-CoA. ATP + Acetate + CoA <=> AMP + Diphosphate + Acetyl-CoA (R00235, EC 6.2.1.1). Catalysed by acetyl-CoA synthetase: ytcI (QI003_17985), acsA (QI003_18050).
- 4-Hydroxy-2-oxoglutarate <=> Pyruvate + Glyoxylate (R00470, EC 4.1.3.42). Catalysed by 2-dehydro-3-deoxyphosphogluconate aldolase / (4S)-4-hydroxy-2-oxoglutarate aldolase: eda (QI003_10955).
- N-Formylderivatives => Formate. 10-Formyltetrahydrofolate + H2O <=> Formate + Tetrahydrofolate (R00944, EC 3.5.1.10). Catalysed by formyltetrahydrofolate deformylase: purU (QI003_07080).
- meso-Tartaric acid <=> 2-Hydroxy-3-oxosuccinate. meso-Tartaric acid + NAD+ <=> 2-Hydroxy-3-oxosuccinate + NADH + H+ (R02545, EC 1.1.1.93). Catalysed by tartrate dehydrogenase/decarboxylase / D-malate dehydrogenase: ycsA (QI003_02265).
- (R,R)-Tartaric acid <=> 2-Hydroxy-3-oxosuccinate. (R,R)-Tartaric acid + NAD+ <=> 2-Hydroxy-3-oxosuccinate + NADH + H+ (R06180, EC 1.1.1.93). Catalysed by tartrate dehydrogenase/decarboxylase / D-malate dehydrogenase: ycsA.

## Compounds on the reference map, across all species
Oxygen; CO2; Ammonia; Pyruvate; Acetyl-CoA; L-Glutamate; 2-Oxoglutarate; Hydrogen peroxide; Acetate; Oxaloacetate; Glycine; Succinate; Glyoxylate; Formate; L-Glutamine; L-Serine; Succinyl-CoA; Propanoyl-CoA; Glycerone phosphate; Butanoyl-CoA; (S)-Malate; Citrate; Glycolate; Hydroxypyruvate; 3-Phospho-D-glycerate; Oxalate; D-Glycerate; Glycolaldehyde; Isocitrate; Oxalyl-CoA; Acetoacetyl-CoA; cis-Aconitate; meso-Tartaric acid; 2-Phospho-D-glycerate; (S)-Methylmalonyl-CoA; Formyl-CoA; Crotonoyl-CoA; Pentanoyl-CoA; (R,R)-Tartaric acid; Dihydroxyfumarate; 2-Phosphoglycolate; 4-Hydroxy-2-oxoglutarate; 2-Hydroxy-3-oxopropanoate; D-Ribulose 1,5-bisphosphate; (R)-Methylmalonyl-CoA; Ethylene glycol; Mesaconate; 3-Ethylmalate; 3-Oxalomalate; 3-Propylmalate; Formyl phosphate; 2-Hydroxy-3-oxoadipate; 2-Hydroxy-3-oxosuccinate; trans-2,3-Epoxysuccinate; (R)-3-Hydroxybutanoyl-CoA; L-threo-3-Methylaspartate; L-Malyl-CoA; L-erythro-3-Methylmalyl-CoA; 2-Methylfumaryl-CoA; N-Formylderivatives; (2S)-Ethylmalonyl-CoA; (2S)-Methylsuccinyl-CoA; (2R)-Ethylmalonyl-CoA; D-Ribulose 1-phosphate

## Modules complete in this genome
- Glycine cleavage system (M00621)

## Related pathways
- Glycolysis / Gluconeogenesis; Citrate cycle (TCA cycle); Pentose phosphate pathway; Ascorbate and aldarate metabolism; Fatty acid degradation; Purine metabolism; Alanine, aspartate and glutamate metabolism; Glycine, serine and threonine metabolism; Pyruvate metabolism; Carbon fixation by Calvin cycle; Vitamin B6 metabolism; Nitrogen metabolism
